Organism: Solanum lycopersicum
Source: MapMan bin assignment (MapMan store resource 539)

Genes assigned to this bin (6):
LOC101261596, LOC101248632, LOC101258105, LOC101264108, LOC101266448, Solyc06g062680

MapMan bin: Protein biosynthesis > translation initiation > mRNA loading > mRNA poly-A-tail binding factor (PABP)
Identifier: 17.3.2.5
Parent bin: Protein biosynthesis > translation initiation > mRNA loading
